A KEGG organism pathway
Organism: Actinomyces capricornis (Prokaryotes > Bacteria > Actinomycetota > Actinomyces)
Derived from the reference map by orthology, which does not show that the pathway is active here.

Reaction sequence 1:
(1) D-Glucose 1-phosphate => dTDP-glucose. dTTP + D-Glucose 1-phosphate <=> Diphosphate + dTDP-glucose (R02328, EC 2.7.7.24). Catalysed by glucose-1-phosphate thymidylyltransferase: rmlA (MANAM107_05040).
(2) dTDP-glucose => dTDP-4-oxo-6-deoxy-D-glucose. dTDP-glucose <=> dTDP-4-oxo-6-deoxy-D-glucose + H2O (R06513, EC 4.2.1.46). Catalysed by dTDP-glucose 4,6-dehydratase: MANAM107_05290.
(3) dTDP-4-oxo-6-deoxy-D-glucose <=> dTDP-4-dehydro-beta-L-rhamnose (R06514, EC 5.1.3.13). Catalysed by dTDP-4-dehydrorhamnose 3,5-epimerase/reductase: MANAM107_05170.
(4) dTDP-4-dehydro-beta-L-rhamnose => dTDP-L-rhamnose. dTDP-L-rhamnose + NADP+ <=> dTDP-4-dehydro-beta-L-rhamnose + NADPH + H+ (R02777, EC 1.1.1.133). Catalysed by dTDP-4-dehydrorhamnose 3,5-epimerase/reductase: MANAM107_05170.

Further reactions:
* D-Glucose 1-phosphate <=> D-Glucose 6-phosphate (R08639, EC 5.4.2.2). Catalysed by phosphoglucomutase: MANAM107_10070.
* 1D-myo-Inositol 3-phosphate => myo-Inositol. 1D-myo-Inositol 3-phosphate + H2O <=> myo-Inositol + Orthophosphate (R01187, EC 3.1.3.25). Catalysed by myo-inositol-1(or 4)-monophosphatase: MANAM107_16290.
* myo-Inositol => 2,4,6/3,5-Pentahydroxycyclohexanone. myo-Inositol + NAD+ <=> 2,4,6/3,5-Pentahydroxycyclohexanone + NADH + H+ (R01183, EC 1.1.1.18). Catalysed by myo-inositol 2-dehydrogenase / D-chiro-inositol 1-dehydrogenase: MANAM107_17450.
* D-Glucose => D-Glucose 6-phosphate. ATP + D-Glucose <=> ADP + D-Glucose 6-phosphate (R00299, EC 2.7.1.2). Catalysed by glucokinase: MANAM107_19660, MANAM107_20930.

Compounds on the reference map, across all species:
D-Glucose; D-Glucose 6-phosphate; D-Glucose 1-phosphate; myo-Inositol; Streptomycin; dTDP-4-dehydro-beta-L-rhamnose; 2,4,6/3,5-Pentahydroxycyclohexanone; dTDP-glucose; Streptidine 6-phosphate; Streptomycin 6-phosphate; 1-Amino-1-deoxy-scyllo-inositol; Dihydrostreptomycin 6-phosphate; 1-Amino-1-deoxy-scyllo-inositol 4-phosphate; 1-Guanidino-1-deoxy-scyllo-inositol 4-phosphate; 1D-1-Guanidino-3-amino-1,3-dideoxy-scyllo-inositol; dTDP-L-rhamnose; dTDP-L-dihydrostreptose; 1D-myo-Inositol 3-phosphate; 1-Guanidino-1-deoxy-scyllo-inositol; 1D-1-Guanidino-1-deoxy-3-dehydro-scyllo-inositol; O-(1->4)-alpha-L-Dihydrostreptosyl-streptidine 6-phosphate; NDP-N-methyl-L-glucosamine; N1-Amidinostreptamine 6-phosphate; dTDP-4-oxo-6-deoxy-D-glucose

This pathway is Streptomycin biosynthesis - Actinomyces capricornis.
KEGG pathway acap00521
Class: Metabolism > Biosynthesis of other secondary metabolites

Streptomycin is an aminocyclitol-aminoglycoside antibiotic produced by Streptomyces griseus. Streptomycin consists of aminocyclitol (streptidine), 6-deoxyhexose (streptose), and N-methyl-L-glucosamine moieties, which are formed by independent biosynthetic pathways. All of the moieties are derived from D-glucose. The streptidine moiety is synthesized via myo-inositol, which is then oxidized at C-1 and transaminated to give scyllo-inosamine. After phosphorylation, the compound is transamidinated by arginine. The same procedure is repeated at the C-3 position. The streptose moiety is made from D-glucose via a dTDP-glucose pathway. The exact biosynthetic route for the N-methyl-L-glucosamine moiety is unknown, though the biosynthetic gene cluster have been proposed.

Modules complete in this genome:
* dTDP-L-Rha biosynthesis, Glc-1P => dTDP-L-Rha (M00793)

Related pathways:
* Polyketide sugar unit biosynthesis
